Citrate cycle (TCA cycle) in [Clostridiaceae] bacterium CIM:MAG 755 / [Clostridium] sp. CAG:230 (metagenomic species pangenome msp_0542)
Subsystem of Gut microbiome atlas model msp_0542, a genome-scale metabolic model of [Clostridiaceae] bacterium CIM:MAG 755 / [Clostridium] sp. CAG:230 (metagenomic species pangenome msp_0542). It holds 10 reactions.
The model file names no subsystems; reactions are grouped by the subsystem or pathway that their identifiers have in BiGG, VMH, KEGG or MetaCyc, so a group may be only a fragment of its pathway.

1. Oxalosuccinate:NADP+ oxidoreductase (decarboxylating) (rxn00199), EC 1.1.1.42
   H+ + Oxalosuccinate → CO2 + 2-Oxoglutarate  (cytosol)

2. 2-oxoglutarate:ferredoxin oxidoreductase (decarboxylating) (rxn14048), EC 1.2.7.3
   CoA + 2-Oxoglutarate + 2 Oxidizedferredoxin → CO2 + 2 H+ + Succinyl-CoA + 2 Reducedferredoxin  (cytosol)

3. (S)-malate:NAD+ oxidoreductase (rxn00248), EC 1.1.1.37
   NAD + L-Malate ⇌ NADH + Oxaloacetate + H+  (cytosol)

4. Pyruvate:carbon-dioxide ligase (ADP-forming) (rxn00250), EC 6.4.1.1
   ATP + Pyruvate + H2CO3 ⇌ ADP + Phosphate + Oxaloacetate + H+  (cytosol)

5. Citrate oxaloacetate-lyase ((pro-3S)-CH2COO- -> acetyl-CoA) (rxn00256), EC 2.3.3.1, 2.3.3.3, 4.1.3.7
   H2O + Acetyl-CoA + Oxaloacetate → CoA + H+ + Citrate  (cytosol)

6. citrate hydro-lyase (rxn00974), EC 4.2.1.3, 4.2.1.4
   Citrate ⇌ H2O + cis-Aconitate  (cytosol)

7. isocitrate hydro-lyase (rxn01388), EC 4.2.1.3
   Isocitrate ⇌ H2O + cis-Aconitate  (cytosol)

8. (S)-Malate hydro-lyase (rxn00799), EC 4.2.1.2
   L-Malate ⇌ H2O + Fumarate  (cytosol)

9. Succinate:ubiquinone oxidoreductase (rxn06109), EC 1.3.5.1
   Succinate + Q ⇌ Fumarate + QH2  (cytosol)

10. Isocitrate:NADP+ oxidoreductase (decarboxylating) (rxn01387), EC 1.1.1.42
   NADPH + H+ + Oxalosuccinate → NADP + Isocitrate  (cytosol)